Organism: Bordetella avium 197N. Proteins placed by automatic annotation (unreviewed entries).

Sub-pathway: (S)-malate from isocitrate
Step 2 of 2: malate synthase (EC 2.3.3.9). Genes: glcB (BAV0105, Q2L1N7)
  glyoxylate + acetyl-CoA + H2O = (S)-malate + CoA + H(+) [RHEA:18181]

Pathway: glyoxylate cycle (carbohydrate metabolism) in Bordetella avium 197N.
